Organism: Musa acuminata
Source: BananaCyc enzyme list, placed on PMN pathways by enzyme name (computationally predicted pathway/genome database)

Reaction steps:
1. UDP-α-D-glucose + H2O + 2 NAD+ => UDP-α-D-glucuronate + 2 NADH + 3 H+ (EC 1.1.1.22)
   enzyme: UDP-glucose 6-dehydrogenase, encoded by MA10_G18290, MA11_G09150, MA06_G12550, MA06_G25230, MA03_G19560, MA03_G31530, MA04_G03400, MA07_G28080, MA07_G28090, MA04_G07270, MA04_G10810, MA04_G14290

Genes (12): MA10_G18290, MA11_G09150, MA06_G12550, MA06_G25230, MA03_G19560, MA03_G31530, MA04_G03400, MA07_G28080, MA07_G28090, MA04_G07270, MA04_G10810, MA04_G14290

The pathway described above is: UDP-α-D-glucuronate biosynthesis (from UDP-glucose)

Identifier: PWY-7346
Synonyms: UDP-α-D-glucuronate biosynthesis; UDP-glucuronic acid biosynthesis (from UDP-glucose); UDP-GlcA biosynthesis
Pathway class: UDP-sugar Biosynthesis
Part of: UDP-α-D-xylose biosynthesis
Linked pathways: UDP-α-D-glucose -> UDP-α-D-glucose biosynthesis I
Evidence in the reference record: experimental

Summary (from the reference record of this pathway):
General Background UDP-α-D-glucuronate is a common compound found in all kingdoms of life. In some Gram-negative bacteria it is a precursor for synthesis of the O-antigen, a component of the outer membrane lipopolysaccharides (see superpathway of UDP-glucose-derived O-antigen building blocks biosynthesis), or of cell wall components such as colanic acid (see colanic acid building blocks biosynthesis). In some Gram-positive bacteria it is involved in the synthesis of the capsular polysaccharide [PMID 7929009]. In plants a large amount of the cell-wall biomass is derived from UDP-α-D-glucuronate through the complex interconversion of nucleotide sugars (for review see [PMID 15134748]). UDP-α-D-glucuronate is converted to a number of other sugars including UDP-α-D-galacturonate, UDP-α-D-xylose and UDP-β-L-arabinopyranose (see UDP-sugars interconversion), which form diverse plant cell wall hemicellulose polymers. In animals UDP-α-D-glucuronate is an intermediate in the synthesis of L-ascorbate by certain organsisms (see L-ascorbate biosynthesis IV and L-ascorbate biosynthesis V). The other anomeric form, β-D-glucuronate, is found in glycosaminoglycan side chains of proteoglycan core proteins and polymers, such as hyaluronan and chondroitin sulfate. It is also the substrate for liver glucuronosyltransferases that glucuronidate xenobiotics and some endogenous compounds in an important pathway for the metabolism of toxins and drugs. The resulting glucuronides are rapidly excreted through the biliary tract or kidneys (in [PMID 9737970]). About This Pathway The most common route for formation of UDP-α-D-glucuronate is by the hydroxylation of UDP-α-D-glucose, catalyzed by EC 1.1.1.22, UDP-glucose 6-dehydrogenase. A second route has been observed in plants, starting with the polyol myo-inositol (see UDP-α-D-glucuronate biosynthesis (from myo-inositol)).
